A KEGG organism pathway
Organism: eko
Derived from the reference map by orthology, which does not show that the pathway is active here.

[Genes]
- EKO11_1837: flagellar hook-basal body complex subunit FliE [K02408]
- EKO11_3663: flagellar hook-basal body complex protein FliE [K02408]
- EKO11_1836: flagellar M-ring protein FliF [K02409]
- EKO11_3662: flagellar M-ring protein FliF [K02409]
- EKO11_1835: flagellar motor switch protein FliG [K02410]
- EKO11_3661: flagellar motor switch protein FliG [K02410]
- EKO11_1834: Flagellar assembly protein FliH/Type III secretion system HrpE [K02411]
- EKO11_3660: Flagellar assembly protein FliH/Type III secretion system HrpE [K02411]
- EKO11_1833: ATPase, FliI/YscN family [K02412; EC 7.4.2.8]
- EKO11_3659: ATPase, FliI/YscN family [K02412; EC 7.4.2.8]
- EKO11_1832: flagellar export protein FliJ [K02413]
- EKO11_1831: Flagellar hook-length control protein-like, C-terminal domain protein [K02414]
- EKO11_3579: Flagellar hook-length control protein-like, C-terminal domain protein [K02414]
- EKO11_1830: flagellar basal body-associated protein FliL [K02415]
- EKO11_3578: flagellar basal body-associated protein FliL [K02415]
- EKO11_1829: flagellar motor switch protein FliM [K02416]
- EKO11_3665: surface presentation of antigens (SPOA) protein [K02416]
- EKO11_1828: flagellar motor switch protein FliN [K02417]
- EKO11_3666: surface presentation of antigens (SPOA) protein [K02417]
- EKO11_1827: flagellar biosynthetic protein FliO [K02418]
- EKO11_1826: flagellar biosynthetic protein FliP [K02419]
- EKO11_3667: flagellar biosynthetic protein FliP [K02419]
- EKO11_1825: flagellar biosynthetic protein FliQ [K02420]
- EKO11_3668: export protein FliQ family 3 [K02420]
- EKO11_1824: flagellar biosynthetic protein FliR [K02421]
- EKO11_3669: flagellar biosynthetic protein FliR [K02421]
- EKO11_1890: flagellar FlhE family protein [K03516]
- EKO11_1889: flagellar biosynthesis protein FlhA [K02400]
- EKO11_3671: type III secretion FHIPEP protein [K02400]
- EKO11_1888: flagellar biosynthetic protein FlhB [K02401]
- EKO11_3670: type III secretion exporter [K02401]
- EKO11_2761: flagella basal body P-ring formation protein FlgA [K02386]
- EKO11_3597: flagella basal body P-ring formation protein FlgA [K02386]
- EKO11_2760: flagellar basal-body rod protein FlgB [K02387]
- EKO11_3596: flagellar basal-body rod protein FlgB [K02387]
- EKO11_2759: flagellar basal-body rod protein FlgC [K02388]
- EKO11_3595: flagellar basal-body rod protein FlgC [K02388]
- EKO11_2758: flagellar hook capping protein [K02389]
- EKO11_3594: flagellar hook capping protein [K02389]
- EKO11_2757: fagellar hook-basal body protein [K02390]
- EKO11_3593: fagellar hook-basal body protein [K02390]
- EKO11_2756: flagellar basal-body rod protein FlgF [K02391]
- EKO11_3592: fagellar hook-basal body protein [K02391]
- EKO11_2755: flagellar basal-body rod protein FlgG [K02392]
- EKO11_3591: flagellar basal-body rod protein FlgG [K02392]
- EKO11_2754: flagellar L-ring protein [K02393]
- EKO11_3590: flagellar L-ring protein [K02393]
- EKO11_2753: flagellar P-ring protein [K02394]
- EKO11_3589: flagellar P-ring protein [K02394]
- EKO11_2752: flagellar rod assembly protein/muramidase FlgJ [K02395]
- EKO11_3588: Flagellar protein FlgJ-like protein [K02395]
- EKO11_2751: flagellar hook-associated protein FlgK [K02396]
- EKO11_3587: flagellar hook-associated protein FlgK [K02396]
- EKO11_2750: flagellar hook-associated protein 3 [K02397]
- EKO11_3586: flagellar hook-associated protein 3 [K02397]
- EKO11_1851: flagellin domain protein [K02406]
- EKO11_3583: flagellin domain protein [K02406]
- EKO11_1850: flagellar hook-associated 2 domain-containing protein [K02407]
- EKO11_3582: flagellar hook-associated 2 domain-containing protein [K02407]
- EKO11_1849: flagellar protein FliS [K02422]
- EKO11_3581: flagellar protein FliS [K02422]
- EKO11_1848: flagellar export chaperone [K02423]
- EKO11_1878: flagellar motor protein MotA [K02556]
- EKO11_3576: MotA/TolQ/ExbB proton channel [K02556]
- EKO11_1879: OmpA/MotB domain protein [K02557]
- EKO11_3575: OmpA/MotB domain protein [K02557]
- EKO11_2762: anti-sigma-28 factor, FlgM [K02398]
- EKO11_3598: Anti-sigma-28 factor FlgM family protein [K02398]
- EKO11_2763: FlgN family protein [K02399]
- EKO11_3599: FlgN family protein [K02399]
- EKO11_1854: extracellular solute-binding protein family 3 [K02424]
- EKO11_1853: integrase domain protein SAM domain protein [K02425]
- EKO11_0651: RNA polymerase, sigma 70 subunit, RpoD [K03086]
- EKO11_1876: flagellar transcriptional activator [K02403]
- EKO11_1877: flagellar transcriptional activator FlhC [K02402]
- EKO11_0516: RNA polymerase, sigma 54 subunit, RpoN [K03092]
- EKO11_3664: sigma54 specific transcriptional regulator, Fis family [K10943]
- EKO11_1852: RNA polymerase, sigma 28 subunit, FliA/WhiG [K02405]
- EKO11_3577: RNA polymerase, sigma 28 subunit, FliA/WhiG [K02405]

This pathway is Flagellar assembly - eko.
KEGG pathway eko02040
Class: Cellular Processes > Cell motility
